Organism: Homo sapiens
Evidence: text mining, prediction, high-throughput screens or automatic expansion of pathway diagrams; not curated as such by hand

Text-mined or predicted regulation:
- Transcription factors without a cited paper, each regulates transcription of [this gene product]: CTCF [PAZAR, DoRothEA confidence D]

Target: ADAMDEC1
Identifier: O15204
Protein name: ADAM DEC1